EMBL GEMs Komagataeibacter xylinus E25: genome-scale metabolic model of Komagataeibacter xylinus E25
Built automatically with CarveMe from the RefSeq genome (Machado et al. 2018, PMID 30192979).

The model has 1571 reactions, 1181 metabolites and 691 genes. Metabolites by compartment: cytosol 813, periplasm 199, extracellular space 169.
The model file names no subsystems; reactions are grouped by the subsystem or pathway that their identifiers have in BiGG, VMH, KEGG or MetaCyc, so a group may be only a fragment of its pathway.

Subsystems (reactions, genes):
- Exchange and demand reactions: 171, 0
- Cofactor and Prosthetic Group Biosynthesis: 130, 108
- Transport, Inner Membrane: 129, 39
- Glycerophospholipid metabolism: 121, 18
- Cell Envelope Biosynthesis: 99, 40
- Alternate Carbon Metabolism: 80, 55
- Transport, Outer Membrane Porin: 76, 6
- Nucleotide Salvage Pathway: 65, 43
- Transport: 60, 37
- Lipopolysaccharide Biosynthesis / Recycling: 45, 20
- Transport, extracellular: 37, 19
- Inorganic Ion Transport and Metabolism: 37, 27
- Membrane Lipid Metabolism: 35, 17
- Arginine and proline metabolism: 33, 28
- Purine and Pyrimidine Biosynthesis: 22, 22
- Tyrosine, Tryptophan, and Phenylalanine Metabolism: 20, 23
- Oxidative Phosphorylation: 20, 27
- Lysine metabolism: 16, 10
- Transport, Outer Membrane: 16, 7
- Murein Recycling: 16, 8
- Valine, leucine, and isoleucine metabolism: 15, 13
- Histidine metabolism: 15, 20
- Glycolysis / Gluconeogenesis: 15, 20
- Threonine and Lysine Metabolism: 13, 17
- Pentose phosphate pathway: 13, 18
- Pyruvate metabolism: 12, 13
- Murein Biosynthesis: 12, 4
- PHAs Metabolism: 10, 1
- Citric Acid Cycle: 10, 9
- Cysteine Metabolism: 10, 17
- Methionine Metabolism: 10, 10
- Alanine and Aspartate Metabolism: 10, 12
- Nitrogen metabolism: 10, 9
- Carbohydrates and related molecules: 9, 4
- Glycine and Serine Metabolism: 9, 8
- Fatty Acid Metabolism: 7, 1
- Phosphate and sulfur: 7, 1
- Folate Metabolism: 7, 6
- Vitamins and Cofactor Biosynthesis: 6, 3
- Reactions with no subsystem: 6, 7
- Amino acids and related molecules: 5, 5
- Tyrosine metabolism: 4, 1
- Butanoate metabolism: 4, 3
- Methylglyoxal Metabolism: 4, 6
- 4 hydroxyphenylacetate catabolism: 4, 4
- Anaplerotic Reactions: 4, 4
- Aromatic Acid Breakdown: 3, 6
- Glycerolipid metabolism: 3, 7
- Sulfur metabolism: 3, 2
- Purine metabolism: 3, 1
- Folate biosynthesis: 3, 3
- Pyrimidine catabolism: 3, 2
- Polyprenyl Metabolism: 3, 2
- Central Metabolism: 3, 3
- Glutamate metabolism: 3, 6
- Glycine, serine, alanine, and threonine metabolism: 3, 2
- Fatty Acid Degradation: 2, 2
- Nucleotide Metabolism: 2, 2
- Nucleotides: 2, 3
- TCA cycle: 2, 2
- Glycine, serine and threonine metabolism: 2, 2
- Alternate Carbon and Nitrogen source, Amines and Polyamines Metabolism: 2, 2
- Starch and sucrose metabolism: 2, 2
- Aromatic Compound degradation: 2, 0
- Other Amino Acid Metabolism: 2, 2
- Pyrimidine metabolism: 2, 2
- Secondary transporters: 2, 0
- Riboflavin metabolism: 2, 1
- Glyoxylate and dicarboxylate metabolism: 2, 3
- Putative Transporters: 2, 1
- Galactose metabolism: 2, 0
- Glucan Metabolism: 2, 1
- Glyoxylate Metabolism: 2, 3
- Fructose and mannose metabolism: 2, 2
- NAD Metabolism: 2, 1
- Biomass and maintenance functions: 2, 2
- Respiration: 2, 2
- Nucleotides and nucleic acids: 2, 5
- Pentose and glucuronate interconversions: 2, 3
- Xylan Metabolism: 2, 1
- Urea cycle and metabolism of amino groups: 1, 1
- Carbohydrate Metabolism: 1, 1
- Vitamins & Cofactor Biosynthesis: 1, 1
- Propanoate metabolism: 1, 2
- Pyruvate Met: 1, 0
- Coenzymes and prosthetic groups: 1, 1
- Purine metabolism (De novo): 1, 2
- IMP Biosynthesis: 1, 2
- Redox Metabolism: 1, 1
- Cellulose Metabolism: 1, 1
- Energy Metabolism: 1, 0
- Membrane bioenergetics: 1, 1
- Photosynthesis: 1, 0
- Glycolysis: 1, 2
- One carbon pool by folate: 1, 1
- Calvin cycle/Pentose phosphate pathway: 1, 1
- Glutathione metabolism: 1, 1
- Citrate cycle (TCA cycle): 1, 1
- Laminarine Metabolism: 1, 1
- 1 2 Propanediol Catabolism: 1, 0
- Other: 1, 0
- Nitrite metabolism: 1, 1
- Amino Acid Metabolism: 1, 1
- Photorespiration/Glyoxylate Degredation: 1, 1
- Vitamin B6 metabolism: 1, 1
- Pyridoxine Metabolism: 1, 1
- Glycogen and sucrose metabolism: 1, 1
- Alanine, aspartate and glutamate metabolism: 1, 0
- Oxidoreduction of electron transfer metabolites: 1, 1
- Lipopolysaccharide biosynthesis: 1, 0
- Cofactor and Prosthetic Group Metabolism: 1, 3
- Thiamine metabolism: 1, 1
- Tryptophan metabolism: 1, 3
- Aromatic Compounds Degradation, B Ketoadipate pathway: 1, 2

Biomass reaction Biomass reaction: 0.000215957 10-Formyltetrahydrofolate + 0.497466 L-Alanine + 0.000215957 S-Adenosyl-L-methionine + 0.286451 L-Arginine + 0.233442 L-Asparagine + 0.233442 L-Aspartate + 52.4155 ATP + 0.00504062 Calcium + 0.00504062 Chloride + 0.000557809 Coenzyme A + 9.68419e-05 Co2+ + 0.129292 CTP + 0.000686609 Cu2+ + 0.0886878 L-Cysteine + 0.0253397 DATP + 0.0261638 DCTP + 0.0261638 DGTP + 0.0253397 DTTP + 0.000215957 Flavin adenine dinucleotide oxidized + 0.00650293 Fe2+ + 0.00756142 Fe3+ + 0.254849 L-Glutamine + 0.254849 L-Glutamate + 0.59329 Glycine + 0.208303 GTP + 47.0666 H2O + 0.0917461 L-Histidine + 0.281354 L-Isoleucine + 0.189029 Potassium + 0.436303 L-Leucine + 0.332324 L-Lysine + 0.148832 L-Methionine + 0.00840103 Magnesium + 0.000215957 5,10-Methylenetetrahydrofolate + 0.000669178 Mn2+ + 9.68419e-05 Menaquinol 8 + 0.00177318 Nicotinamide adenine dinucleotide + 0.000432883 Nicotinamide adenine dinucleotide phosphate + 0.179414 L-Phenylalanine + 0.214074 L-Proline + 0.000215957 Pyridoxal 5'-phosphate + 0.000215957 Riboflavin + 0.208977 L-Serine + 0.004201 Sulfate + 0.000215957 5,6,7,8-Tetrahydrofolate + 0.000215957 Thiamine diphosphate + 0.245675 L-Threonine + 0.0550478 L-Tryptophan + 0.133541 L-Tyrosine + 0.0968419 Undecaprenyl-diphospho-N-acetylmuramoyl-(N-acetylglucosamine)-L-ala-D-glu-meso-2,6-diaminopimeloyl-D-ala-D-ala + 0.139553 UTP + 0.409798 L-Valine + 0.000330231 Zinc => 52.2462 ADP + 52.2462 H+ + 52.242 Phosphate + 0.749462 Diphosphate